Tetrahydrofolate interconversion in Candidatus Tachikawaea gelatinosa

Class: One-carbon metabolism. Proteins placed by automatic annotation (unreviewed entries).

Member: glycine hydroxymethyltransferase (EC 2.1.2.1). Genes: glyA (TGUWTKB_3120, A0A090AQC5)
  (6R)-5,10-methylene-5,6,7,8-tetrahydrofolate + glycine + H2O = (6S)-5,6,7,8-tetrahydrofolate + L-serine [RHEA:15481]
Member: methylenetetrahydrofolate reductase (NADH) (EC 1.5.1.54); methylenetetrahydrofolate reductase [NAD(P)H] (EC 1.5.1.20). Genes: metF (TGUWTKB_3480, A0A090AQG2)
  (6S)-5-methyl-5,6,7,8-tetrahydrofolate + NAD(+) = (6R)-5,10-methylene-5,6,7,8-tetrahydrofolate + NADH + H(+) [RHEA:19821]
Member: methenyltetrahydrofolate cyclohydrolase (EC 3.5.4.9); methylenetetrahydrofolate dehydrogenase (NADP(+)) (EC 1.5.1.5). Genes: folD (TGUWTKB_3270, A0A090BWG5)
  (6R)-5,10-methenyltetrahydrofolate + H2O = (6R)-10-formyltetrahydrofolate + H(+) [RHEA:23700]
  (6R)-5,10-methylene-5,6,7,8-tetrahydrofolate + NADP(+) = (6R)-5,10-methenyltetrahydrofolate + NADPH [RHEA:22812]
